A KEGG organism pathway
Organism: Paenarthrobacter ureafaciens (Prokaryotes > Bacteria > Actinomycetota > Paenarthrobacter)
Derived from the reference map by orthology, which does not show that the pathway is active here.

[Reaction sequence 1]
1. L-Serine <=> O-Acetyl-L-serine. L-Serine + Acetyl-CoA <=> O-Acetyl-L-serine + CoA (R00586, EC 2.3.1.30). Catalysed by serine O-acetyltransferase: cysE (FV140_12190).
2. O-Acetyl-L-serine + Hydrogen sulfide => L-Cysteine. O-Acetyl-L-serine + Hydrogen sulfide <=> L-Cysteine + Acetate (R00897, EC 2.5.1.47). Catalysed by cysteine synthase: cysK (FV140_12185).

[Reaction sequence 2 (genes listed for only part of it)]
1. L-Aspartate => 4-Phospho-L-aspartate. ATP + L-Aspartate <=> ADP + 4-Phospho-L-aspartate (R00480, EC 2.7.2.4). Catalysed by aspartate kinase: FV140_03170.
2. 4-Phospho-L-aspartate => L-Aspartate 4-semialdehyde. L-Aspartate 4-semialdehyde + Orthophosphate + NADP+ <=> 4-Phospho-L-aspartate + NADPH + H+ (R02291, EC 1.2.1.11). Catalysed by aspartate-semialdehyde dehydrogenase: asd (FV140_16310).
3. L-Aspartate 4-semialdehyde <=> L-Homoserine. L-Homoserine + NAD+ <=> L-Aspartate 4-semialdehyde + NADH + H+ (R01773, EC 1.1.1.3). Catalysed by homoserine dehydrogenase: FV140_14305. Alternatively: L-Homoserine + NADP+ <=> L-Aspartate 4-semialdehyde + NADPH + H+ (R01775, EC 1.1.1.3). Catalysed by homoserine dehydrogenase: FV140_14305.
4. L-Homoserine <=> O-Succinyl-L-homoserine. Succinyl-CoA + L-Homoserine <=> CoA + O-Succinyl-L-homoserine (R01777, EC 2.3.1.46). Catalysed by homoserine O-acetyltransferase/O-succinyltransferase: FV140_07235.
5. O-Succinyl-L-homoserine => L-Cystathionine. O-Succinyl-L-homoserine + L-Cysteine <=> L-Cystathionine + Succinate (R03260, EC 2.5.1.48). Catalysed by cystathionine gamma-synthase: FV140_04535, FV140_16490.
6. From the product of step 3: L-Homoserine => O-Phospho-L-homoserine. ATP + L-Homoserine <=> ADP + O-Phospho-L-homoserine (R01771, EC 2.7.1.39). Catalysed by homoserine kinase: FV140_14295.
7. O-Phospho-L-homoserine => L-Cystathionine. Reaction R13363. No gene is listed for this step.
8. L-Cystathionine => L-Homocysteine. Reaction R01286. No gene is listed for this step.
9. L-Homocysteine => L-Methionine. 5-Methyltetrahydrofolate + L-Homocysteine <=> Tetrahydrofolate + L-Methionine (R00946, EC 2.1.1.13). Catalysed by 5-methyltetrahydrofolate--homocysteine methyltransferase: metH (FV140_20890). Alternatively: 5-Methyltetrahydropteroyltri-L-glutamate + L-Homocysteine <=> Tetrahydropteroyltri-L-glutamate + L-Methionine (R04405, EC 2.1.1.14). Catalysed by 5-methyltetrahydropteroyltriglutamate--homocysteine methyltransferase: FV140_09395.

[Reaction sequence 3 (genes listed for only part of it)]
1. L-Methionine => S-Adenosyl-L-methionine. Orthophosphate + Diphosphate + S-Adenosyl-L-methionine <=> ATP + L-Methionine + H2O (R00177, EC 2.5.1.6). Catalysed by S-adenosylmethionine synthetase: FV140_11430.
2. S-Adenosyl-L-methionine => S-Adenosyl-L-homocysteine. Reaction R04858. No gene is listed for this step.
3. S-Adenosyl-L-homocysteine => L-Homocysteine. S-Adenosyl-L-homocysteine + H2O <=> Adenosine + L-Homocysteine (R00192, EC 3.13.2.1). Catalysed by adenosylhomocysteinase: FV140_06590.
4. L-Serine + L-Homocysteine => L-Cystathionine. L-Serine + L-Homocysteine <=> L-Cystathionine + H2O (R01290, EC 4.2.1.22). Catalysed by cystathionine beta-synthase: FV140_16495, FV140_19050.

[Further reactions]
- 5'-Methylthioadenosine => S-Methyl-5-thio-D-ribose 1-phosphate. 5'-Methylthioadenosine + Orthophosphate <=> Adenine + S-Methyl-5-thio-D-ribose 1-phosphate (R01402, EC 2.4.2.28). Catalysed by purine-nucleoside/S-methyl-5'-thioadenosine phosphorylase / adenosine deaminase: FV140_08475.
- Methanethiol => L-Methionine. O-Acetyl-L-homoserine + Methanethiol <=> L-Methionine + Acetate (R00651, EC 2.5.1.49). Catalysed by O-acetylhomoserine (thiol)-lyase: FV140_07230.
- L-Homocysteine => L-Methionine. S-Methyl-L-methionine + L-Homocysteine <=> 2 L-Methionine (R11063, EC 2.1.1.10). Catalysed by homocysteine S-methyltransferase: mmuM (FV140_16715).
- L-Homoserine => O-Acetyl-L-homoserine. Acetyl-CoA + L-Homoserine <=> CoA + O-Acetyl-L-homoserine (R01776, EC 2.3.1.31). Catalysed by homoserine O-acetyltransferase/O-succinyltransferase: FV140_07235.
- O-Acetyl-L-homoserine => L-Homocysteine. O-Acetyl-L-homoserine + Hydrogen sulfide <=> L-Homocysteine + Acetate (R01287, EC 2.5.1.49). Catalysed by O-acetylhomoserine (thiol)-lyase: FV140_07230.
- O-Acetyl-L-homoserine => L-Homocysteine. O-Acetyl-L-homoserine + Thiosulfate + Thioredoxin + H+ <=> L-Homocysteine + Sulfite + Thioredoxin disulfide + Acetate (R02026). Catalysed by cystathionine gamma-synthase: FV140_04535, FV140_16490; O-acetylhomoserine (thiol)-lyase: FV140_07230.
- O-Acetyl-L-homoserine => L-Cystathionine. O-Acetyl-L-homoserine + L-Cysteine <=> L-Cystathionine + Acetate (R03217, EC 2.5.1.48). Catalysed by cystathionine gamma-synthase: FV140_04535, FV140_16490.
- O-Succinyl-L-homoserine => 2-Oxobutanoate. O-Succinyl-L-homoserine + H2O <=> 2-Oxobutanoate + Succinate + Ammonia (R00999, EC 2.5.1.48). Catalysed by cystathionine gamma-synthase: FV140_04535, FV140_16490.
- 2-Oxobutanoate <=> (S)-2-Aminobutanoate. (S)-2-Aminobutanoate + 2-Oxoglutarate <=> 2-Oxobutanoate + L-Glutamate (R10991, EC 2.6.1.42). Catalysed by branched-chain amino acid aminotransferase: FV140_13790.
- O-Succinyl-L-homoserine => L-Homocysteine. O-Succinyl-L-homoserine + Hydrogen sulfide <=> L-Homocysteine + Succinate (R01288, EC 2.5.1.48, 2.5.1.-). Catalysed by cystathionine gamma-synthase: FV140_04535, FV140_16490; O-succinylhomoserine sulfhydrylase: FV140_19075.
- L-Cysteine <=> Pyruvate. L-Cysteine + H2O <=> Hydrogen sulfide + Pyruvate + Ammonia (R00782, EC 4.4.1.28). Catalysed by L-cysteine desulfidase: FV140_14380.
- 3-Sulfino-L-alanine => 3-Sulfinylpyruvate. 3-Sulfino-L-alanine + 2-Oxoglutarate <=> 3-Sulfinylpyruvate + L-Glutamate (R02619, EC 2.6.1.1). Catalysed by aspartate aminotransferase: FV140_01000, FV140_07650, FV140_20335.
- Mercaptopyruvate => Pyruvate. Mercaptopyruvate + Thioredoxin <=> Hydrogen sulfide + Pyruvate + Thioredoxin disulfide (R03105, EC 2.8.1.2). Catalysed by thiosulfate/3-mercaptopyruvate sulfurtransferase: FV140_08875, FV140_14375.
- L-Cysteine <=> Mercaptopyruvate. L-Cysteine + 2-Oxoglutarate <=> Mercaptopyruvate + Glutamate (R00896, EC 2.6.1.1). Catalysed by aspartate aminotransferase: FV140_01000, FV140_07650, FV140_20335.
- L-Cysteate <=> 3-Sulfopyruvate. L-Cysteate + 2-Oxoglutarate <=> 3-Sulfopyruvate + L-Glutamate (R02433, EC 2.6.1.1). Catalysed by aspartate aminotransferase: FV140_01000, FV140_07650, FV140_20335.
- L-Serine => Dehydroalanine. L-Serine <=> Dehydroalanine + H2O (R00590, EC 4.3.1.17). Catalysed by L-serine dehydratase: FV140_05095, FV140_19865, FV140_20625.
- O-Phospho-L-serine <=> 3-Phosphonooxypyruvate. O-Phospho-L-serine + 2-Oxoglutarate <=> 3-Phosphonooxypyruvate + L-Glutamate (R04173, EC 2.6.1.52). Catalysed by phosphoserine aminotransferase: FV140_05230.
- 3-Phosphonooxypyruvate <=> 3-Phospho-D-glycerate. 3-Phospho-D-glycerate + NAD+ <=> 3-Phosphonooxypyruvate + NADH + H+ (R01513, EC 1.1.1.95). Catalysed by D-3-phosphoglycerate dehydrogenase / 2-oxoglutarate reductase: FV140_09885, FV140_13835.
- O-Phospho-L-serine => L-Cysteine. O-Phospho-L-serine + Hydrogen sulfide <=> L-Cysteine + Orthophosphate (R07274, EC 2.5.1.47). Catalysed by cysteine synthase: cysK.

The pathway described above: Cysteine and methionine metabolism - Paenarthrobacter ureafaciens
KEGG pathway pue00270
Class: Metabolism > Amino acid metabolism

[Modules complete in this genome]
- Cysteine biosynthesis, serine => cysteine (M00021)
